Oxidative Phosphorylation in Salinicola socius SMB35
Subsystem of EMBL GEMs Salinicola socius SMB35, a genome-scale metabolic model of Salinicola socius SMB35. It holds 31 reactions and 54 genes.
The model file names no subsystems; reactions are grouped by the subsystem or pathway that their identifiers have in BiGG, VMH, KEGG or MetaCyc, so a group may be only a fragment of its pathway.

1. ATP synthase (four protons for one ATP) (periplasm) (ATPS4rpp), EC 3.6.3.14
   ADP [cytosol] + Phosphate [cytosol] + 4 H+ [periplasm] → ATP [cytosol] + 3 H+ [cytosol] + H2O [cytosol]
   Genes: WP_011508579.1 and WP_075570031.1 and WP_075570032.1 and WP_075570033.1 and WP_075570034.1 and WP_075570035.1 and WP_075570036.1 and WP_075570037.1

2. Cytochrome oxidase bd (ubiquinol-8: 2 protons) (periplasm) (CYTBDpp)
   2 H+ [cytosol] + 0.5 O2 [cytosol] + Ubiquinol-8 [cytosol] → H2O [cytosol] + Ubiquinone-8 [cytosol] + 2 H+ [periplasm]
   Genes: WP_075570971.1 and WP_075570972.1

3. Cytochrome oxidase bo3 (ubiquinol-8: 2.5 protons) (CYTBO3)
   2.5 H+ [cytosol] + 0.5 O2 [cytosol] + Ubiquinol-8 [cytosol] → H2O [cytosol] + Ubiquinone-8 [cytosol] + 2.5 H+ [extracellular space]
   Genes: WP_075568734.1 and WP_075568735.1 and WP_075568736.1 and WP_075568737.1

4. Cytochrome oxidase bo3 (ubiquinol-8: 4 protons) (periplasm) (CYTBO3_4pp)
   4 H+ [cytosol] + 0.5 O2 [cytosol] + Ubiquinol-8 [cytosol] → H2O [cytosol] + Ubiquinone-8 [cytosol] + 4 H+ [periplasm]
   Genes: WP_075568734.1 and WP_075568735.1 and WP_075568736.1 and WP_075568737.1

5. Formate dehydrogenase (quinone-8) (periplasm) (FDH4pp_1), EC 1.2.2.1
   2 H+ [cytosol] + Ubiquinone-8 [cytosol] + Formate [periplasm] → CO2 [cytosol] + Ubiquinol-8 [cytosol] + H+ [periplasm]
   Genes: WP_075570245.1 and WP_075570246.1 and WP_083942009.1

6. Formate Dehydrogenase (menaquinone-8) (periplasm) (FDH5pp_1), EC 1.2.2.1
   2 H+ [cytosol] + Menaquinone 8 [cytosol] + Formate [periplasm] → CO2 [cytosol] + Menaquinol 8 [cytosol] + H+ [periplasm]
   Genes: WP_075570245.1 and WP_075570246.1 and WP_083942009.1

7. Glycerol-3-phosphate dehydrogenase (ubiquinone-8) (G3PD5)
   Glycerol 3-phosphate + Ubiquinone-8 → Dihydroxyacetone phosphate + Ubiquinol-8  (cytosol)
   Genes: WP_075571156.1

8. Glucose dehydrogenase (ubiquinone-8 as acceptor) (GLCDe)
   Ubiquinone-8 [cytosol] + D-Glucose [extracellular space] + H2O [extracellular space] → Ubiquinol-8 [cytosol] + D-Gluconate [extracellular space] + H+ [extracellular space]
   Genes: WP_083942013.1

9. Glucose dehydrogenase (ubiquinone-8 as acceptor) (periplasm) (GLCDpp)
   Ubiquinone-8 [cytosol] + D-Glucose [periplasm] + H2O [periplasm] → Ubiquinol-8 [cytosol] + D-Gluconate [periplasm] + H+ [periplasm]
   Genes: WP_075568359.1 or WP_083942013.1

10. L-Lactate dehydrogenase (ubiquinone) (L_LACD2), EC 1.1.2.3
   L-Lactate + Ubiquinone-8 → Pyruvate + Ubiquinol-8  (cytosol)
   Genes: WP_075569533.1 or WP_083941718.1

11. Pyruvate oxidase (POX)
   H2O + Pyruvate + Ubiquinone-8 → Acetate + CO2 + Ubiquinol-8  (cytosol)
   Genes: WP_075568394.1

12. L-Lactate dehydrogenase (menaquinone) (L_LACD3), EC 1.1.2.3
   L-Lactate + Menaquinone 8 → Menaquinol 8 + Pyruvate  (cytosol)
   Genes: WP_075569533.1 or WP_083941718.1

13. NADH dehydrogenase (menaquinone-8 & 0 protons) (NADH10)
   H+ + Menaquinone 8 + NADH → Menaquinol 8 + NAD+  (cytosol)
   Genes: WP_075570337.1 or WP_075571124.1

14. NADH dehydrogenase (ubiquinone-8 & 3 protons) (periplasm) (NADH16pp), EC 1.6.5.3
   4 H+ [cytosol] + NADH [cytosol] + Ubiquinone-8 [cytosol] → NAD+ [cytosol] + Ubiquinol-8 [cytosol] + 3 H+ [periplasm]
   Genes: WP_075568495.1 and WP_075568496.1 and WP_075568497.1 and WP_075568498.1 and WP_075568499.1 and WP_075568500.1 and WP_075568501.1 and WP_075568502.1 and WP_075568503.1 and WP_075568504.1 and WP_075568505.1 and WP_075568506.1 and WP_075568649.1

15. NADH dehydrogenase (menaquinone-8 & 3 protons) (periplasm) (NADH17pp), EC 1.6.5.3
   4 H+ [cytosol] + Menaquinone 8 [cytosol] + NADH [cytosol] → Menaquinol 8 [cytosol] + NAD+ [cytosol] + 3 H+ [periplasm]
   Genes: WP_075568495.1 and WP_075568496.1 and WP_075568497.1 and WP_075568498.1 and WP_075568499.1 and WP_075568500.1 and WP_075568501.1 and WP_075568502.1 and WP_075568503.1 and WP_075568504.1 and WP_075568505.1 and WP_075568506.1 and WP_075568649.1

16. NADH dehydrogenase (ubiquinone-8 ) (NADH5)
   H+ + NADH + Ubiquinone-8 → NAD+ + Ubiquinol-8  (cytosol)
   Genes: WP_075571124.1

17. NADPH Quinone Reductase (Ubiquinone-8) (NADPHQR2)
   H+ + NADPH + Ubiquinone-8 → NADP+ + Ubiquinol-8  (cytosol)
   Genes: WP_075570782.1 or WP_075571056.1

18. NADPH Quinone Reductase (Menaquinone-8) (NADPHQR3)
   H+ + Menaquinone 8 + NADPH → Menaquinol 8 + NADP+  (cytosol)
   Genes: WP_075570337.1 or WP_075571056.1

19. NAD transhydrogenase (NADTRHD), EC 1.6.1.3
   NAD+ + NADPH → NADH + NADP+  (cytosol)
   Genes: WP_075570653.1 or (WP_075569043.1 and WP_075569044.1)

20. Nitrite Reductase (NADH) (NTRIR2x), EC 1.7.1.4
   5 H+ + 3 NADH + Nitrite → 2 H2O + 3 NAD+ + Ammonium  (cytosol)
   Genes: WP_075569602.1 and WP_083941681.1

21. QRr
   H+ + NADPH + Ubiquinone → NADP+ + Ubiquinol  (cytosol)
   Genes: WP_075568268.1

22. Succinate dehydrogenase (irreversible) (SUCDi)
   Ubiquinone-8 + Succinate → Fumarate + Ubiquinol-8  (cytosol)
   Genes: WP_075562585.1 and WP_075569932.1 and WP_075569933.1 and WP_075569934.1

23. NAD(P) transhydrogenase (THD2), EC 1.6.1.1
   NADH [cytosol] + NADP+ [cytosol] + 2 H+ [extracellular space] → 2 H+ [cytosol] + NAD+ [cytosol] + NADPH [cytosol]
   Genes: WP_075569043.1 and WP_075569044.1

24. NAD(P) transhydrogenase (periplasm) (THD2pp), EC 1.6.1.1
   NADH [cytosol] + NADP+ [cytosol] + 2 H+ [periplasm] → 2 H+ [cytosol] + NAD+ [cytosol] + NADPH [cytosol]
   Genes: WP_075569043.1 and WP_075569044.1

25. Thioredoxin reductase (NADPH) (TRDR), EC 1.8.1.9
   H+ + NADPH + Oxidized thioredoxin → NADP+ + Reduced thioredoxin  (cytosol)
   Genes: WP_075568186.1 or WP_075570304.1 or (WP_075568186.1 and WP_075568260.1) or (WP_075568186.1 and WP_075570502.1)

26. Dimethyl sulfoxide reductase (Demethylmenaquinol 8) (periplasm) (DMSOR2pp)
   2-Demethylmenaquinol 8 [cytosol] + Dimethyl sulfoxide [periplasm] → 2-Demethylmenaquinone 8 [cytosol] + Dimethyl sulfide [periplasm] + H2O [periplasm]

27. NADH dehydrogenase (demethylmenaquinone-8 & 3 protons) (periplasm) (NADH18pp), EC 1.6.5.3
   2-Demethylmenaquinone 8 [cytosol] + 4 H+ [cytosol] + NADH [cytosol] → 2-Demethylmenaquinol 8 [cytosol] + NAD+ [cytosol] + 3 H+ [periplasm]
   Genes: WP_075568495.1 and WP_075568496.1 and WP_075568497.1 and WP_075568498.1 and WP_075568499.1 and WP_075568500.1 and WP_075568501.1 and WP_075568502.1 and WP_075568503.1 and WP_075568504.1 and WP_075568505.1 and WP_075568506.1 and WP_075568649.1

28. Tetrathionate Dehydrogenase Demethylmenaquinol 8 periplasm (TETDHpp2)
   2-Demethylmenaquinol 8 [cytosol] + Tetrathionate [periplasm] → 2-Demethylmenaquinone 8 [cytosol] + 2 H+ [periplasm] + 2 Thiosulfate [periplasm]

29. NADH dehydrogenase (demethylmenaquinone-8 & 0 protons) (NADH9)
   2-Demethylmenaquinone 8 + H+ + NADH → 2-Demethylmenaquinol 8 + NAD+  (cytosol)
   Genes: WP_075571124.1

30. Trimethylamine N-oxide reductase (demethylmenaquinol 8) (periplasm) (TMAOR2pp)
   2-Demethylmenaquinol 8 [cytosol] + H+ [periplasm] + Trimethylamine N-oxide [periplasm] → 2-Demethylmenaquinone 8 [cytosol] + H2O [periplasm] + Trimethylamine [periplasm]

31. NADPH Quinone Reductase (2-Demethylmenaquinone-8) (NADPHQR4)
   2-Demethylmenaquinone 8 + H+ + NADPH → 2-Demethylmenaquinol 8 + NADP+  (cytosol)
   Genes: WP_075571056.1

Genes: WP_011508579.1, WP_075570031.1, WP_075570032.1, WP_075570033.1, WP_075570034.1, WP_075570035.1, WP_075570036.1, WP_075570037.1, WP_075570971.1, WP_075570972.1, WP_075568734.1, WP_075568735.1, WP_075568736.1, WP_075568737.1, WP_075570245.1, WP_075570246.1, WP_083942009.1, WP_075571156.1, WP_083942013.1, WP_075568359.1, WP_075569533.1, WP_083941718.1, WP_075570337.1, WP_075571124.1, WP_075568495.1, WP_075568496.1, WP_075568497.1, WP_075568498.1, WP_075568499.1, WP_075568500.1, WP_075568501.1, WP_075568502.1, WP_075568503.1, WP_075568504.1, WP_075568505.1, WP_075568506.1, WP_075568649.1, WP_075570782.1, WP_075571056.1, WP_075570653.1, WP_075569043.1, WP_075569044.1, WP_075569602.1, WP_083941681.1, WP_075568394.1, WP_075568268.1, WP_075562585.1, WP_075569932.1, WP_075569933.1, WP_075569934.1, WP_075568186.1, WP_075570304.1, WP_075568260.1, WP_075570502.1